Adenosylcobalamin biosynthesis in Tessaracoccus defluvii

Class: Cofactor biosynthesis. Proteins placed by automatic annotation (unreviewed entries).

Sub-pathway: adenosylcobalamin from cob(II)yrinate a,c-diamide
Step 2 of 7: corrinoid adenosyltransferase (EC 2.5.1.17). Genes: H9L22_04635 (A0A7H0H816)
  2 cob(II)alamin + reduced [electron-transfer flavoprotein] + 2 ATP = 2 adenosylcob(III)alamin + 2 triphosphate + oxidized [electron-transfer flavoprotein] + 3 H(+) [RHEA:28671]
  2 cob(II)yrinate a,c diamide + reduced [electron-transfer flavoprotein] + 2 ATP = 2 adenosylcob(III)yrinate a,c-diamide + 2 triphosphate + oxidized [electron-transfer flavoprotein] + 3 H(+) [RHEA:11528]
Step 5 of 7: adenosylcobinamide-phosphate guanylyltransferase (EC 2.7.7.62); adenosylcobinamide kinase (EC 2.7.1.156). Genes: cobU (H9L22_17195, A0A7H0H5L2)
  adenosylcob(III)inamide phosphate + GTP + H(+) = adenosylcob(III)inamide-GDP + diphosphate [RHEA:22712]
  adenosylcob(III)inamide + ATP = adenosylcob(III)inamide phosphate + ADP + H(+) [RHEA:15769]
  adenosylcob(III)inamide + GTP = adenosylcob(III)inamide phosphate + GDP + H(+) [RHEA:15765]
Step 7 of 7: adenosylcobinamide-GDP ribazoletransferase (EC 2.7.8.26). Genes: cobS (H9L22_17200, A0A7H0HAW2)
  alpha-ribazole + adenosylcob(III)inamide-GDP = adenosylcob(III)alamin + GMP + H(+) [RHEA:16049]
  alpha-ribazole 5'-phosphate + adenosylcob(III)inamide-GDP = adenosylcob(III)alamin 5'-phosphate + GMP + H(+) [RHEA:23560]

Not placed at a step:
Other members. Genes: H9L22_02735 (A0A7H0H771), cobD (H9L22_02745, A0A7H0H772), cobQ (H9L22_02750, A0A7H0H773), cobI (H9L22_02755, A0A7H0H774), cobM (H9L22_02760, A0A7H0H775), cobJ (H9L22_02765, A0A7H0H776), cbiM (H9L22_02780, A0A7H0H778), cbiN (H9L22_02785, A0A7H0H779), cbiT (H9L22_02800, A0A7H0H781), H9L22_02775 (A0A7H0HA83)
